# Natural killer cell mediated cytotoxicity - Mirounga angustirostris (Northern elephant seal)
KEGG pathway mano04650
Organism: Mirounga angustirostris (Northern elephant seal) (Eukaryotes > Animals > Mammals > Carnivora)
The steps and any description are KEGG's general ones. This genome's genes are matched to them by orthology.
Only part of this genome's gene assignments is listed here.
Class: Organismal Systems > Immune system

Natural killer (NK) cells are lymphocytes of the innate immune system that are involved in early defenses against both allogeneic (nonself) cells and autologous cells undergoing various forms of stress, such as infection with viruses, bacteria, or parasites or malignant transformation. Although NK cells do not express classical antigen receptors of the immunoglobulin gene family, such as the antibodies produced by B cells or the T cell receptor expressed by T cells, they are equipped with various receptors whose engagement allows them to discriminate between target and nontarget cells. Activating receptors bind ligands on the target cell surface and trigger NK cell activation and target cell lysis. However Inhibitory receptors recognize MHC class I molecules (HLA) and inhibit killing by NK cells by overruling the actions of the activating receptors. This inhibitory signal is lost when the target cells do not express MHC class I and perhaps also in cells infected with virus, which might inhibit MHC class I exprssion or alter its conformation. The mechanism of NK cell killing is the same as that used by the cytotoxic T cells generated in an adaptive immune response; cytotoxic granules are released onto the surface of the bound target cell, and the effector proteins they contain penetrate the cell membrane and induce programmed cell death.

Interactions and regulation (reference wiring, genes placed by orthology)
* PTPN11/123860196 [PTPN11] inhibits VAV2/VAV3/VAV1 and LAT/LAT2 by dephosphorylation.
* VAV2/VAV3/VAV1 activates RAC1/RAC2.
* LAT/LAT2 activates GRB2.
* GRB2 activates SOS1/SOS2.
* SOS1/SOS2 activates HRAS/KRAS/NRAS.
* HRAS/KRAS/NRAS activates BRAF/RAF1/ARAF.
* BRAF/RAF1/ARAF activates MAP2K1/MAP2K2 by phosphorylation.
* MAP2K1/MAP2K2 activates MAPK3/MAPK1 by phosphorylation.
* MAPK3/MAPK1 acts indirectly on TNF, CSF2 and IFNG.
* IFNG activates IFNGR1/IFNGR2/135363483 [IFNGR2] and IFNAR1 group (IFNAR1, IFNAR2, IFNGR1, IFNGR2, 135363483 [IFNGR2]).
* IFNGR1/IFNGR2/135363483 [IFNGR2] acts indirectly on FAS.
* IFNAR1 group acts indirectly on TNFSF10.
* TNFSF10 activates 123856852 [TNFRSF10A_B].
* ICAM1/ICAM2 activates the complex of ITGAL + ITGB2.
* ICAM1/ICAM2 activates the complex of ITGB2 + ITGAL.
* The complex of ITGB2 + ITGAL activates PTK2B and VAV2/VAV3/VAV1.
* PTK2B activates RAC1/RAC2.
* SH3BP2 binds VAV2/VAV3/VAV1 and PLCG1/PLCG2.
* PLCG1/PLCG2 activates VAV2/VAV3/VAV1.
* FYN activates CD247 by phosphorylation.
* CD247 activates SYK.
* CD247 binds NCR1, 123845882 [FCGR3] and NCR3.
* SYK activates PIK3CD group (PIK3CD, PIK3CA, PIK3CB, PIK3R2, PIK3R1, PIK3R3) and SHC1 group (SHC1, SHC2, SHC3, SHC4).
* SYK activates LAT/LAT2 and LAT by phosphorylation.
* SHC1 group activates GRB2.
* PIK3CD group activates RAC1/RAC2.
* LAT activates GRB2 and PLCG1/PLCG2.
* HCST activates PLCG1/PLCG2, PIK3CD group and GRB2.
* PPP3CB group (PPP3CB, PPP3CC, PPP3CA, PPP3R2, PPP3R1) activates NFATC2/NFATC1 by dephosphorylation.
* NFATC2/NFATC1 acts indirectly on TNF and CSF2.
* IFNG/IFNB1 activates IFNAR1 group.
* FASLG activates FAS.
* CD244 activates SH2D1B, SH2D1A and LAT.
* SH2D1A activates FYN.
* FYN activates CD244 by phosphorylation.

Genes
* PIK3CD (123860097): phosphatidylinositol-4,5-bisphosphate 3-kinase catalytic subunit alpha/beta/delta [K00922; EC 2.7.1.153]
* PIK3CA (123863609): phosphatidylinositol-4,5-bisphosphate 3-kinase catalytic subunit alpha/beta/delta [K00922; EC 2.7.1.153]
* PIK3CB (123863778): phosphatidylinositol-4,5-bisphosphate 3-kinase catalytic subunit alpha/beta/delta [K00922; EC 2.7.1.153]
* PLCG1 (123851785): phosphatidylinositol phospholipase C, gamma-1 [K01116; EC 3.1.4.11]
* CASP3 (123847841): caspase 3 [K02187; EC 3.4.22.56]
* PIK3R2 (123833933): phosphoinositide-3-kinase regulatory subunit alpha/beta/delta [K02649]
* PIK3R1 (123858722): phosphoinositide-3-kinase regulatory subunit alpha/beta/delta [K02649]
* PIK3R3 (123859654): phosphoinositide-3-kinase regulatory subunit alpha/beta/delta [K02649]
* 123853847: classical protein kinase C alpha type [K02677; EC 2.7.11.13]
* HRAS (123856809): GTPase HRas [K02833]
* SOS1 (123851004): son of sevenless [K03099]
* SOS2 (123861572): son of sevenless [K03099]
* TNF (123836918): tumor necrosis factor superfamily, member 2 [K03156]
* PPP3CB (123846548): serine/threonine-protein phosphatase 2B catalytic subunit [K04348; EC 3.1.3.16]
* PPP3CC (123848019): serine/threonine-protein phosphatase 2B catalytic subunit [K04348; EC 3.1.3.16]
* PPP3CA (123848360): serine/threonine-protein phosphatase 2B catalytic subunit [K04348; EC 3.1.3.16]
* GRB2 (123853774): growth factor receptor-bound protein 2 [K04364]
* BRAF (123835238): B-Raf proto-oncogene serine/threonine-protein kinase [K04365; EC 2.7.11.1]
* RAF1 (123833543): RAF proto-oncogene serine/threonine-protein kinase [K04366; EC 2.7.11.1]
* MAP2K1 (123861074): mitogen-activated protein kinase kinase 1 [K04368; EC 2.7.12.2]
* MAP2K2 (123834235): mitogen-activated protein kinase kinase 2 [K04369; EC 2.7.12.2]
* MAPK3 (123844599): mitogen-activated protein kinase 1/3 [K04371; EC 2.7.11.24]
* MAPK1 (123852845): mitogen-activated protein kinase 1/3 [K04371; EC 2.7.11.24]
* FASLG (123845410): tumor necrosis factor ligand superfamily member 6 [K04389]
* FAS (123846379): tumor necrosis factor receptor superfamily member 6 [K04390]
* RAC1 (123844877): Ras-related C3 botulinum toxin substrate 1 [K04392]
* NFATC1 (123852484): nuclear factor of activated T-cells, cytoplasmic 1 [K04446]
* IFNG (123838392): interferon gamma [K04687]
* TNFSF10 (123863619): tumor necrosis factor ligand superfamily member 10 [K04721]
* 123856852: tumor necrosis factor receptor superfamily member 10A/B [K04722]
* BID (123841914): BH3 interacting domain death agonist [K04726]
* IFNAR1 (123863223): interferon receptor 1 [K05130]
* IFNAR2 (123863225): interferon receptor 2 [K05131]
* IFNGR1 (123836652): interferon gamma receptor 1 [K05132]
* IFNGR2 (123863222): interferon gamma receptor 2 [K05133]
* 135363483: interferon gamma receptor 2 [K05133]
* IFNB1 (123849355): interferon beta [K05415]
* CSF2 (123852408): granulocyte-macrophage colony-stimulating factor [K05427]
* FYN (123836361): tyrosine-protein kinase Fyn [K05703; EC 2.7.10.2]
* ITGAL (123844634): integrin alpha L [K05718]
* VAV2 (123850129): guanine nucleotide exchange factor VAV [K05730]
* VAV3 (123860294): guanine nucleotide exchange factor VAV [K05730]
* VAV1 (123863084): guanine nucleotide exchange factor VAV [K05730]
* SYK (123849495): spleen tyrosine kinase [K05855; EC 2.7.10.2]
* PLCG2 (123855225): phosphatidylinositol phospholipase C, gamma-2 [K05859; EC 3.1.4.11]
* PTK2B (123848049): focal adhesion kinase 2 [K05871; EC 2.7.10.2]
* PPP3R2 (123849856): serine/threonine-protein phosphatase 2B regulatory subunit [K06268]
* PPP3R1 (123851224): serine/threonine-protein phosphatase 2B regulatory subunit [K06268]
* SHC1 (123845751): SHC-transforming protein 1 [K06279]
* CD247 (123845416): CD3Z antigen, zeta polypeptide [K06453]
* 123845882: low affinity immunoglobulin gamma Fc receptor III [K06463]
* ITGB2 (123863136): integrin beta 2 [K06464]
* ICAM1 (123863060): intercellular adhesion molecule 1 [K06490]
* ICAM2 (123853875): intercellular adhesion molecule 2 [K06523]
* CD244 (123841174): natural killer cell receptor 2B4 [K06582]
* NCR1 (123855114): natural cytotoxicity triggering receptor 1 [K06741]
* NCR2 (123837287): natural cytotoxicity triggering receptor 2 [K06742]
* NCR3 (123837095): natural cytotoxicity triggering receptor 3 [K06743]
* PTPN11 (123853059): tyrosine-protein phosphatase non-receptor type 11 [K07293; EC 3.1.3.48]
* 123860196: tyrosine-protein phosphatase non-receptor type 11 [K07293; EC 3.1.3.48]
* LAT (123844581): linker for activation of T cells family member 1 [K07362]
* PRF1 (123846520): perforin 1 [K07818]
* KRAS (123840607): GTPase KRas [K07827]
* NRAS (123859231): GTPase NRas [K07828]
* RAC2 (123843284): Ras-related C3 botulinum toxin substrate 2 [K07860]
* SH3BP2 (123848762): SH3-domain binding protein 2 [K07984]
* HCST (123855575): hematopoietic cell signal transducer [K07988]
* SH2D1B (123845314): SH2 domain-containing protein 1B [K07989]
* SH2D1A (123849517): SH2 domain-containing protein 1A [K07990]
* ARAF (123846017): A-Raf proto-oncogene serine/threonine-protein kinase [K08845; EC 2.7.11.1]
* NFATC2 (123852123): nuclear factor of activated T-cells, cytoplasmic 2 [K17332]
* SHC2 (123863110): SHC-transforming protein 2 [K17447]
* SHC3 (123850218): SHC-transforming protein 3 [K17448]
* SHC4 (123861238): SHC-transforming protein 4 [K17449]
* PRKCB (123844559): classical protein kinase C beta type [K19662; EC 2.7.11.13]
* PRKCG (123855104): classical protein kinase C gamma type [K19663; EC 2.7.11.13]
* LAT2 (123844727): linker for activation of T-cells family member 2 [K26356]
